MapMan bin: Phytohormone action > signalling peptides > CRP (cysteine-rich-peptide) category > GASA/GAST-peptide activity
Species: Cardamine hirsuta
Database: MapMan bin assignment (PLAZA 5.0)
Identifier: 11.10.2.1
Parent bin: Phytohormone action > signalling peptides > CRP (cysteine-rich-peptide) category
Child terms with annotated genes: Phytohormone action > signalling peptides > CRP (cysteine-rich-peptide) category > GASA/GAST-peptide activity > GASA-precursor polypeptide (16)

Phytohormone action > signalling peptides > CRP (cysteine-rich-peptide) category > GASA/GAST-peptide activity > GASA-precursor polypeptide (16):
CARHR273430, CARHR105390, CARHR109020, CARHR198080, CARHR069150, CARHR023060, CARHR124280, CARHR198420, CARHR067960, CARHR219360, CARHR076910, CARHR094950, CARHR084650, CARHR260460, CARHR010760, CARHR219410
